Transport in synthetic bacterium JCVI-Syn3A
Subsystem of mmsyn_V5_bmb_sw_exnh3_01 (SystemsBioinformatics/ecmtool), a genome-scale metabolic model of synthetic bacterium JCVI-Syn3A. It holds 55 reactions and 41 genes.
The model file names no subsystems; reactions are grouped by the subsystem or pathway that their identifiers have in BiGG, VMH, KEGG or MetaCyc, so a group may be only a fragment of its pathway.

reaction | equation | compartment | EC | gene rule | PMID
ATPase | ATP [cytosol] + H2O [cytosol] + 3 H+ [cytosol] -> ADP [cytosol] + 4 H+ [extracellular space] + Phosphate [cytosol] | several | - | MMSYN1_0789 and MMSYN1_0790 and MMSYN1_0791 and MMSYN1_0792 and MMSYN1_0793 and MMSYN1_0794 and MMSYN1_0795 and MMSYN1_0796 | -
D-glucose transport via PEP:Pyr PTS | D-Glucose [extracellular space] + Phosphoenolpyruvate [cytosol] -> D-Glucose 6-phosphate [cytosol] + Pyruvate [cytosol] | several | - | MMSYN1_0233 and MMSYN1_0694 and MMSYN1_0234 and MMSYN1_0779 | -
ACt | Acetate [cytosol] + H+ [cytosol] -> Acetate [extracellular space] + H+ [extracellular space] | several | - | - | -
FAt | fatty acid [extracellular space] -> fatty acid [cytosol] | several | - | - | -
CHOLt | cholesterol [extracellular space] -> cholesterol [cytosol] | several | - | - | -
TAGt | triacylglycerol [extracellular space] -> triacylglycerol [cytosol] | several | - | - | -
RIBFLVabc | ATP [cytosol] + H2O [cytosol] + riboflavin [extracellular space] -> ADP [cytosol] + H+ [cytosol] + Phosphate [cytosol] + Riboflavin [cytosol] | several | - | MMSYN1_0641 and MMSYN1_0642 and MMSYN1_0643 and MMSYN1_0877 | -
P5Pabc | ATP [cytosol] + H2O [cytosol] + pyridoxal phosphate [extracellular space] -> ADP [cytosol] + H+ [cytosol] + Phosphate [cytosol] + pyridoxal phosphate [cytosol] | several | - | MMSYN1_0641 and MMSYN1_0642 and MMSYN1_0643 and MMSYN1_0345 | -
5FTHFabc | 5-formyltetrahydrofolate [extracellular space] + ATP [cytosol] + H2O [cytosol] -> 5-Formyltetrahydrofolate [cytosol] + ADP [cytosol] + H+ [cytosol] + Phosphate [cytosol] | several | - | MMSYN1_0641 and MMSYN1_0642 and MMSYN1_0643 and MMSYN1_0822 | -
COAabc | ATP [cytosol] + CoA [extracellular space] + H2O [cytosol] -> ADP [cytosol] + CoA [cytosol] + H+ [cytosol] + Phosphate [cytosol] | several | - | MMSYN1_0641 and MMSYN1_0642 and MMSYN1_0643 and MMSYN1_0836 | -
THMPPabc | ATP [cytosol] + H2O [cytosol] + thiamin diphosphate [extracellular space] -> ADP [cytosol] + H+ [cytosol] + Phosphate [cytosol] + thiamin diphosphate [cytosol] | several | - | MMSYN1_0706 and MMSYN1_0707 and MMSYN1_0708 | -
SPRMabc | ATP [cytosol] + H2O [cytosol] + spermine [extracellular space] -> ADP [cytosol] + H+ [cytosol] + Phosphate [cytosol] + spermine [cytosol] | several | - | MMSYN1_0195 and MMSYN1_0196 and MMSYN1_0197 | -
DCYTabc | ATP [cytosol] + Deoxycytidine [extracellular space] + H2O [cytosol] -> ADP [cytosol] + Deoxycytidine [cytosol] + H+ [cytosol] + Phosphate [cytosol] | several | - | MMSYN1_0008 and MMSYN1_0009 and MMSYN1_0010 and MMSYN1_0011 | -
DURIabc | ATP [cytosol] + Deoxyuridine [extracellular space] + H2O [cytosol] -> ADP [cytosol] + Deoxyuridine [cytosol] + H+ [cytosol] + Phosphate [cytosol] | several | - | MMSYN1_0008 and MMSYN1_0009 and MMSYN1_0010 and MMSYN1_0011 | -
THMDabc | ATP [cytosol] + H2O [cytosol] + Thymidine [extracellular space] -> ADP [cytosol] + H+ [cytosol] + Phosphate [cytosol] + Thymidine [cytosol] | several | - | MMSYN1_0008 and MMSYN1_0009 and MMSYN1_0010 and MMSYN1_0011 | -
ADNabc | Adenosine [extracellular space] + ATP [cytosol] + H2O [cytosol] -> Adenosine [cytosol] + ADP [cytosol] + H+ [cytosol] + Phosphate [cytosol] | several | - | MMSYN1_0008 and MMSYN1_0009 and MMSYN1_0010 and MMSYN1_0011 | -
DADNabc | ATP [cytosol] + Deoxyadenosine [extracellular space] + H2O [cytosol] -> ADP [cytosol] + Deoxyadenosine [cytosol] + H+ [cytosol] + Phosphate [cytosol] | several | - | MMSYN1_0008 and MMSYN1_0009 and MMSYN1_0010 and MMSYN1_0011 | -
GSNabc | ATP [cytosol] + Guanosine [extracellular space] + H2O [cytosol] -> ADP [cytosol] + Guanosine [cytosol] + H+ [cytosol] + Phosphate [cytosol] | several | - | MMSYN1_0008 and MMSYN1_0009 and MMSYN1_0010 and MMSYN1_0011 | -
DGSNabc | ATP [cytosol] + Deoxyguanosine [extracellular space] + H2O [cytosol] -> ADP [cytosol] + Deoxyguanosine [cytosol] + H+ [cytosol] + Phosphate [cytosol] | several | - | MMSYN1_0008 and MMSYN1_0009 and MMSYN1_0010 and MMSYN1_0011 | -
Uracil transport in via proton symport | H+ [extracellular space] + Uracil [extracellular space] -> H+ [cytosol] + Uracil [cytosol] | several | - | - | -
Magnesium transport via ABC system | ATP [cytosol] + H2O [cytosol] + Magnesium [extracellular space] -> ADP [cytosol] + H+ [cytosol] + Magnesium [cytosol] + Phosphate [cytosol] | several | 3.6.3.2 | MMSYN1_0787 | -
CLt | Chloride [extracellular space] -> Chloride [cytosol] | several | - | - | -
Phosphate transport via ABC system | ATP [cytosol] + H2O [cytosol] + Phosphate [extracellular space] -> ADP [cytosol] + H+ [cytosol] + 2 Phosphate [cytosol] | several | 3.6.3.27 | MMSYN1_0425 and MMSYN1_0426 and MMSYN1_0427 | -
ARG4abc | Tetra-L-arginine [extracellular space] + ATP [cytosol] + H2O [cytosol] -> ADP [cytosol] + Tetra-L-arginine [cytosol] + H+ [cytosol] + Phosphate [cytosol] | several | - | MMSYN1_0165 and MMSYN1_0166 and MMSYN1_0167 and MMSYN1_0168 and MMSYN1_0169 | -
ASP4abc | Tetra-L-aspartate [extracellular space] + ATP [cytosol] + H2O [cytosol] -> ADP [cytosol] + Tetra-L-aspartate [cytosol] + H+ [cytosol] + Phosphate [cytosol] | several | - | MMSYN1_0165 and MMSYN1_0166 and MMSYN1_0167 and MMSYN1_0168 and MMSYN1_0169 | -
GLU4abc | ATP [cytosol] + Tetra-L-glutamate [extracellular space] + H2O [cytosol] -> ADP [cytosol] + Tetra-L-glutamate [cytosol] + H+ [cytosol] + Phosphate [cytosol] | several | - | MMSYN1_0165 and MMSYN1_0166 and MMSYN1_0167 and MMSYN1_0168 and MMSYN1_0169 | -
GLY4abc | ATP [cytosol] + Tetra-glycine [extracellular space] + H2O [cytosol] -> ADP [cytosol] + Tetra-glycine [cytosol] + H+ [cytosol] + Phosphate [cytosol] | several | - | MMSYN1_0165 and MMSYN1_0166 and MMSYN1_0167 and MMSYN1_0168 and MMSYN1_0169 | -
ISO4abc | ATP [cytosol] + H2O [cytosol] + Tetra-L-isoleucine [extracellular space] -> ADP [cytosol] + H+ [cytosol] + Tetra-L-isoleucine [cytosol] + Phosphate [cytosol] | several | - | MMSYN1_0165 and MMSYN1_0166 and MMSYN1_0167 and MMSYN1_0168 and MMSYN1_0169 | -
ALA4abc | Tetra-L-alanine [extracellular space] + ATP [cytosol] + H2O [cytosol] -> ADP [cytosol] + Tetra-L-alanine [cytosol] + H+ [cytosol] + Phosphate [cytosol] | several | - | MMSYN1_0165 and MMSYN1_0166 and MMSYN1_0167 and MMSYN1_0168 and MMSYN1_0169 | -
ASN4abc | Tetra-L-asparagine [extracellular space] + ATP [cytosol] + H2O [cytosol] -> ADP [cytosol] + Tetra-L-asparagine [cytosol] + H+ [cytosol] + Phosphate [cytosol] | several | - | MMSYN1_0165 and MMSYN1_0166 and MMSYN1_0167 and MMSYN1_0168 and MMSYN1_0169 | -
LEU4abc | ATP [cytosol] + H2O [cytosol] + Tetra-L-leucine [extracellular space] -> ADP [cytosol] + H+ [cytosol] + Tetra-L-leucine [cytosol] + Phosphate [cytosol] | several | - | MMSYN1_0165 and MMSYN1_0166 and MMSYN1_0167 and MMSYN1_0168 and MMSYN1_0169 | -
GLN4abc | ATP [cytosol] + Tetra-L-glutamine [extracellular space] + H2O [cytosol] -> ADP [cytosol] + Tetra-L-glutamine [cytosol] + H+ [cytosol] + Phosphate [cytosol] | several | - | MMSYN1_0165 and MMSYN1_0166 and MMSYN1_0167 and MMSYN1_0168 and MMSYN1_0169 | -
HIS4abc | ATP [cytosol] + H2O [cytosol] + Tetra-L-histidine [extracellular space] -> ADP [cytosol] + H+ [cytosol] + Tetra-L-histidine [cytosol] + Phosphate [cytosol] | several | - | MMSYN1_0165 and MMSYN1_0166 and MMSYN1_0167 and MMSYN1_0168 and MMSYN1_0169 | -
LYS4abc | ATP [cytosol] + H2O [cytosol] + Tetra-L-lysine [extracellular space] -> ADP [cytosol] + H+ [cytosol] + Tetra-L-lysine [cytosol] + Phosphate [cytosol] | several | - | MMSYN1_0165 and MMSYN1_0166 and MMSYN1_0167 and MMSYN1_0168 and MMSYN1_0169 | -
PRO4abc | ATP [cytosol] + H2O [cytosol] + Tetra-L-proline [extracellular space] -> ADP [cytosol] + H+ [cytosol] + Phosphate [cytosol] + Tetra-L-proline [cytosol] | several | - | MMSYN1_0165 and MMSYN1_0166 and MMSYN1_0167 and MMSYN1_0168 and MMSYN1_0169 | -
PHE4abc | ATP [cytosol] + H2O [cytosol] + Tetra-L-phenylalanine [extracellular space] -> ADP [cytosol] + H+ [cytosol] + Tetra-L-phenylalanine [cytosol] + Phosphate [cytosol] | several | - | MMSYN1_0165 and MMSYN1_0166 and MMSYN1_0167 and MMSYN1_0168 and MMSYN1_0169 | -
THR4abc | ATP [cytosol] + H2O [cytosol] + Tetra-L-threonine [extracellular space] -> ADP [cytosol] + H+ [cytosol] + Phosphate [cytosol] + Tetra-L-threonine [cytosol] | several | - | MMSYN1_0165 and MMSYN1_0166 and MMSYN1_0167 and MMSYN1_0168 and MMSYN1_0169 | -
TRP4abc | ATP [cytosol] + H2O [cytosol] + Tetra-L-tryptophan [extracellular space] -> ADP [cytosol] + H+ [cytosol] + Phosphate [cytosol] + Tetra-L-tryptophan [cytosol] | several | - | MMSYN1_0165 and MMSYN1_0166 and MMSYN1_0167 and MMSYN1_0168 and MMSYN1_0169 | -
TYR4abc | ATP [cytosol] + H2O [cytosol] + Tetra-L-tyrosine [extracellular space] -> ADP [cytosol] + H+ [cytosol] + Phosphate [cytosol] + Tetra-L-tyrosine [cytosol] | several | - | MMSYN1_0165 and MMSYN1_0166 and MMSYN1_0167 and MMSYN1_0168 and MMSYN1_0169 | -
VAL4abc | ATP [cytosol] + H2O [cytosol] + Tetra-L-valine [extracellular space] -> ADP [cytosol] + H+ [cytosol] + Phosphate [cytosol] + Tetra-L-valine [cytosol] | several | - | MMSYN1_0165 and MMSYN1_0166 and MMSYN1_0167 and MMSYN1_0168 and MMSYN1_0169 | -
SER4abc | ATP [cytosol] + H2O [cytosol] + Tetra-L-serine [extracellular space] -> ADP [cytosol] + H+ [cytosol] + Phosphate [cytosol] + Tetra-L-serine [cytosol] | several | - | MMSYN1_0165 and MMSYN1_0166 and MMSYN1_0167 and MMSYN1_0168 and MMSYN1_0169 | -
MET4abc | ATP [cytosol] + H2O [cytosol] + Tetra-L-methionine [extracellular space] -> ADP [cytosol] + H+ [cytosol] + Tetra-L-methionine [cytosol] + Phosphate [cytosol] | several | - | MMSYN1_0165 and MMSYN1_0166 and MMSYN1_0167 and MMSYN1_0168 and MMSYN1_0169 | -
ASPt2pr | L-Aspartate [extracellular space] + 2 H+ [extracellular space] -> L-Aspartate [cytosol] + 2 H+ [cytosol] | several | - | MMSYN1_0886 | -
GLUt2pr | L-Glutamate [extracellular space] + 2 H+ [extracellular space] -> L-Glutamate [cytosol] + 2 H+ [cytosol] | several | - | MMSYN1_0886 | -
ISOt2r | H+ [extracellular space] + L-Isoleucine [extracellular space] -> H+ [cytosol] + L-Isoleucine [cytosol] | several | - | MMSYN1_0876 or MMSYN1_0878 | -
L asparagine reversible transport via proton symport | L-Asparagine [extracellular space] + H+ [extracellular space] -> L-Asparagine [cytosol] + H+ [cytosol] | several | - | MMSYN1_0876 or MMSYN1_0878 | -
L leucine reversible transport via proton symport | H+ [extracellular space] + L-Leucine [extracellular space] -> H+ [cytosol] + L-Leucine [cytosol] | several | - | MMSYN1_0876 or MMSYN1_0878 | -
L histidine reversible transport via proton symport | H+ [extracellular space] + L-Histidine [extracellular space] -> H+ [cytosol] + L-Histidine [cytosol] | several | - | MMSYN1_0876 or MMSYN1_0878 | -
L phenylalanine reversible transport via proton symport | H+ [extracellular space] + L-Phenylalanine [extracellular space] -> H+ [cytosol] + L-Phenylalanine [cytosol] | several | - | MMSYN1_0876 or MMSYN1_0878 | -
L threonine reversible transport via proton symport | H+ [extracellular space] + L-Threonine [extracellular space] -> H+ [cytosol] + L-Threonine [cytosol] | several | - | MMSYN1_0876 or MMSYN1_0878 | -
L tryptophan reversible transport via proton symport | H+ [extracellular space] + L-Tryptophan [extracellular space] -> H+ [cytosol] + L-Tryptophan [cytosol] | several | - | MMSYN1_0876 or MMSYN1_0878 | -
L tyrosine reversible transport via proton symport | H+ [extracellular space] + L-Tyrosine [extracellular space] -> H+ [cytosol] + L-Tyrosine [cytosol] | several | - | MMSYN1_0876 or MMSYN1_0878 | -
L valine reversible transport via proton symport | H+ [extracellular space] + L-Valine [extracellular space] -> H+ [cytosol] + L-Valine [cytosol] | several | - | MMSYN1_0876 or MMSYN1_0878 | -
L serine reversible transport via proton symport | H+ [extracellular space] + L-Serine [extracellular space] -> H+ [cytosol] + L-Serine [cytosol] | several | - | MMSYN1_0876 or MMSYN1_0878 | -
NH3t | NH3 [extracellular space] <-> NH3 [cytosol] | several | - | - | -